GMP biosynthesis via salvage pathway in Maritalea mobilis

Class: Purine metabolism. Proteins placed by automatic annotation (unreviewed entries).

Sub-pathway: GMP from guanine
Step 1 of 1: hypoxanthine phosphoribosyltransferase (EC 2.4.2.8); xanthine phosphoribosyltransferase (EC 2.4.2.22). Genes: gpt (ATL17_0604, A0A4R6VT31)
  GMP + diphosphate = guanine + 5-phospho-alpha-D-ribose 1-diphosphate [RHEA:25424]
  IMP + diphosphate = hypoxanthine + 5-phospho-alpha-D-ribose 1-diphosphate [RHEA:17973]
  XMP + diphosphate = xanthine + 5-phospho-alpha-D-ribose 1-diphosphate [RHEA:10800]
